3-deoxy-D-manno-octulosonate biosynthesis in Enterovibrio norvegicus FF-454

Class: Carbohydrate biosynthesis. Proteins placed by automatic annotation (unreviewed entries).

Sub-pathway: 3-deoxy-D-manno-octulosonate from D-ribulose 5-phosphate
Step 2 of 3: 3-deoxy-8-phosphooctulonate synthase (EC 2.5.1.55). Genes: kdsA (A1OK_17990, A0A1E5CFE3)
  D-arabinose 5-phosphate + phosphoenolpyruvate + H2O = 3-deoxy-alpha-D-manno-2-octulosonate-8-phosphate + phosphate [RHEA:14053]
